Organism: Physcomitrium patens
Source: MapMan bin assignment (MapMan store resource 542)

Genes assigned to this bin (2):
- pp3c10_200v3.1
- pp3c14_2280v3.1

MapMan bin: Solute transport > carrier-mediated transport > DMT superfamily > NST-TPT group > nucleotide sugar transporter (UTR6)
Identifier: 24.2.1.1.6
Parent bin: Solute transport > carrier-mediated transport > DMT superfamily > NST-TPT group
